Pathway: Riboflavin metabolism - Nostoc sphaeroides
KEGG pathway nsh00740
Organism: Nostoc sphaeroides (Prokaryotes > Bacteria > Cyanobacteriota > Nostoc)
The steps and any description are KEGG's general ones. This genome's genes are matched to them by orthology.
Class: Metabolism > Metabolism of cofactors and vitamins

Riboflavin biosynthesis, plants and bacteria, GTP => riboflavin/FMN/FAD (module M00125, partly present):
1) GTP => 2,5-Diamino-6-(5-phospho-D-ribosylamino)pyrimidin-4(3H)-one. GTP + 4 H2O <=> Formate + 2,5-Diamino-6-(5-phospho-D-ribosylamino)pyrimidin-4(3H)-one + 2 Orthophosphate (R00425, EC 3.5.4.25). Catalysed by 3,4-dihydroxy 2-butanone 4-phosphate synthase / GTP cyclohydrolase II: GXM_05112.
2) 2,5-Diamino-6-(5-phospho-D-ribosylamino)pyrimidin-4(3H)-one => 5-Amino-6-(5'-phosphoribosylamino)uracil. 2,5-Diamino-6-(5-phospho-D-ribosylamino)pyrimidin-4(3H)-one + H2O <=> 5-Amino-6-(5'-phosphoribosylamino)uracil + Ammonia (R03459, EC 3.5.4.26). Catalysed by diaminohydroxyphosphoribosylaminopyrimidine deaminase / 5-amino-6-(5-phosphoribosylamino)uracil reductase: GXM_04413.
3) 5-Amino-6-(5'-phosphoribosylamino)uracil => 5-Amino-6-(5'-phospho-D-ribitylamino)uracil. 5-Amino-6-(5'-phospho-D-ribitylamino)uracil + NADP+ <=> 5-Amino-6-(5'-phosphoribosylamino)uracil + NADPH + H+ (R03458, EC 1.1.1.193). Catalysed by diaminohydroxyphosphoribosylaminopyrimidine deaminase / 5-amino-6-(5-phosphoribosylamino)uracil reductase: GXM_04413.
4) 5-Amino-6-(5'-phospho-D-ribitylamino)uracil => 5-Amino-6-(1-D-ribitylamino)uracil. Reaction R07280. No gene is listed for this step.
5) New starting compound: D-Ribulose 5-phosphate => L-3,4-Dihydroxybutan-2-one 4-phosphate. D-Ribulose 5-phosphate <=> L-3,4-Dihydroxybutan-2-one 4-phosphate + Formate (R07281, EC 4.1.99.12). Catalysed by 3,4-dihydroxy 2-butanone 4-phosphate synthase / GTP cyclohydrolase II: GXM_05112.
6) 5-Amino-6-(1-D-ribitylamino)uracil + L-3,4-Dihydroxybutan-2-one 4-phosphate => 6,7-Dimethyl-8-(D-ribityl)lumazine. 5-Amino-6-(1-D-ribitylamino)uracil + L-3,4-Dihydroxybutan-2-one 4-phosphate <=> 6,7-Dimethyl-8-(D-ribityl)lumazine + 2 H2O + Orthophosphate (R04457, EC 2.5.1.78). Catalysed by 6,7-dimethyl-8-ribityllumazine synthase: GXM_01796.
7) 6,7-Dimethyl-8-(D-ribityl)lumazine => Riboflavin. 2 6,7-Dimethyl-8-(D-ribityl)lumazine <=> Riboflavin + 5-Amino-6-(1-D-ribitylamino)uracil (R00066, EC 2.5.1.9). Catalysed by riboflavin synthase: GXM_04588.
8) Riboflavin => FMN. ATP + Riboflavin <=> ADP + FMN (R00549, EC 2.7.1.26). Catalysed by riboflavin kinase / FMN adenylyltransferase: GXM_03387.
9) FMN => FAD. ATP + FMN <=> Diphosphate + FAD (R00161, EC 2.7.7.2). Catalysed by riboflavin kinase / FMN adenylyltransferase: GXM_03387.

Further reactions:
Dimethylallyl phosphate + Reduced FMN => Prenylated FMNH2. Dimethylallyl phosphate + Reduced FMN <=> Prenylated FMNH2 + Orthophosphate (R11225, EC 2.5.1.129). Catalysed by flavin prenyltransferase: GXM_01506.
FMN => Reduced FMN. Reduced FMN + NADP+ <=> FMN + NADPH + H+ (R05706, EC 1.5.1.38). Catalysed by FMN reductase: GXM_07545.
Dimethylallyl diphosphate => Dimethylallyl phosphate. Dimethylallyl diphosphate + H2O <=> Dimethylallyl phosphate + Orthophosphate (R12896, EC 3.6.1.-). Catalysed by ADP-ribose diphosphatase: GXM_03609, GXM_06911.
